EMBL GEMs Oceanicella actignis CGMCC 1 10808: Transport, Outer Membrane Porin
Organism: Oceanicella actignis CGMCC 1 10808
75 reactions and 3 genes.
The model file names no subsystems; reactions are grouped by the subsystem or pathway that their identifiers have in BiGG, VMH, KEGG or MetaCyc, so a group may be only a fragment of its pathway.

- D-Glycerate 2-phosphate [extracellular space] <-> D-Glycerate 2-phosphate [periplasm]. D Glycerate 2 phosphate transport via diffusion extracellular to periplasm, encoded by WP_072748234.1.
- 3 Hydroxyphenylacetic acid [extracellular space] <-> 3 Hydroxyphenylacetic acid [periplasm]. 3 hydroxyphenylacetic acid transport via diffusion extracellular to periplasm, encoded by WP_072748234.1.
- L-alanine-D-glutamate-meso-2,6-diaminoheptanedioate [extracellular space] <-> L-alanine-D-glutamate-meso-2,6-diaminoheptanedioate [periplasm]. LalaDgluMdap (tripeptide) transport via diffusion (extracellular to periplasm), no gene assigned.
- 3-Phospho-D-glycerate [extracellular space] <-> 3-Phospho-D-glycerate [periplasm]. 3 Phospho D glycerate transport via diffusion extracellular to periplasm, encoded by WP_072748234.1.
- L-alanine-D-glutamate-meso-2,6-diaminoheptanedioate-D-alanine [extracellular space] <-> L-alanine-D-glutamate-meso-2,6-diaminoheptanedioate-D-alanine [periplasm]. LalaDgluMdapDala (pentapeptide) transport via diffusion (extracellular to periplasm), no gene assigned.
- Cis-Aconitate [extracellular space] <-> Cis-Aconitate [periplasm]. Cisaconitat transport via diffusion extracellular to periplasm, encoded by WP_072748234.1.
- Acetate [extracellular space] <-> Acetate [periplasm]. Acetate transport via diffusion (extracellular to periplasm), encoded by WP_072745716.1.
- N-Acetyl-D-glucosamine(anhydrous)N-Acetylmuramic acid [extracellular space] <-> N-Acetyl-D-glucosamine(anhydrous)N-Acetylmuramic acid [periplasm]. GlcNAc-anhMurNAc transport via diffusion (extracellular to periplasm), no gene assigned.
- L-Aspartate [extracellular space] <-> L-Aspartate [periplasm]. L-aspartate transport via diffusion (extracellular to periplasm), no gene assigned.
- Butyrate (n-C4:0) [extracellular space] <-> Butyrate (n-C4:0) [periplasm]. Butyrate transport via diffusion (extracellular to periplasm), encoded by WP_072745716.1.
- Calcium [extracellular space] <-> Calcium [periplasm]. Calcium (Ca+2) transport via diffusion (extracellular to periplasm) (EC 3.6.3.8), encoded by WP_072745716.1.
- Cadmium [extracellular space] <-> Cadmium [periplasm]. Cadmium (Cd+2) transport via diffusion (extracellular to periplasm), encoded by WP_072745716.1.
- Cellobiose [extracellular space] <-> Cellobiose [periplasm]. Cellobiose transport transport via diffusion extracellular to periplasm, encoded by WP_072748234.1.
- Cellobiose [periplasm] -> Cellobiose [cytosol]. Cellobiose transport via permease, no gene assigned.
- Chloride [extracellular space] <-> Chloride [periplasm]. Chloride (Cl-1) transport via diffusion (extracellular to periplasm), encoded by WP_072745716.1.
- CO2 [extracellular space] <-> CO2 [periplasm]. CO2 transport via diffusion (extracellular to periplasm), encoded by WP_072745716.1.
- Co2+ [extracellular space] <-> Co2+ [periplasm]. Cobalt (Co+2) transport via diffusion (extracellular to periplasm), encoded by WP_072745716.1.
- Cu2+ [extracellular space] <-> Cu2+ [periplasm]. Copper (Cu+2) transport via diffusion (extracellular to periplasm), encoded by WP_072745716.1.
- Cu+ [extracellular space] <-> Cu+ [periplasm]. Copper (Cu+1) transport via diffusion (extracellular to periplasm), encoded by WP_072745716.1.
- Decanoate (n-C10:0) [extracellular space] <-> Decanoate (n-C10:0) [periplasm]. Decanoate transport via diffusion (extracellular to periplasm), no gene assigned.
- Deoxyribose [extracellular space] <-> Deoxyribose [periplasm]. Deoxyribose transport via diffusion extracellular to periplasm, encoded by WP_072748234.1.
- Ethanol [extracellular space] <-> Ethanol [periplasm]. Ethanol transport via diffusion (extracellular to periplasm), encoded by WP_072745716.1.
- Fe2+ [extracellular space] <-> Fe2+ [periplasm]. Iron (II) transport via diffusion (extracellular to periplasm), encoded by WP_072745716.1.
- Fe3+ [extracellular space] <-> Fe3+ [periplasm]. Iron (III) transport via diffusion (extracellular to periplasm), encoded by WP_072745716.1.
- Formamide [extracellular space] <-> Formamide [periplasm]. Formamide transport via diffusion extracellular to periplasm, encoded by WP_072748234.1.
- Formate [extracellular space] <-> Formate [periplasm]. Formate transport via diffusion (extracellular to periplasm), encoded by WP_072745716.1.
- Sn-Glycero-3-phosphocholine [extracellular space] <-> Sn-Glycero-3-phosphocholine [periplasm]. Glycero-3-phosphocholine transport via diffusion (extracellular to periplasm), no gene assigned.
- Sn-Glycero-3-phospho-1-inositol [extracellular space] <-> Sn-Glycero-3-phospho-1-inositol [periplasm]. Glycero-3-phospho-1-inositol transport via diffusion (extracellular to periplasm), no gene assigned.
- Glycerophosphoserine [extracellular space] <-> Glycerophosphoserine [periplasm]. Glycerophosphserine transport via diffusion (extracellular to periplasm), no gene assigned.
- D-Glucuronate [extracellular space] <-> D-Glucuronate [periplasm]. D-glucuronat transport via diffusion (extracellular to periplasm), encoded by WP_072745716.1.
- Glycine betaine [extracellular space] <-> Glycine betaine [periplasm]. Glycine betaine transport via diffusion (extracellular to periplasm), no gene assigned.
- Glycerol 2-phosphate [extracellular space] <-> Glycerol 2-phosphate [periplasm]. Glycerol-2-phosphate transport via diffusion (extracellular to periplasm), no gene assigned.
- Glycerol [extracellular space] <-> Glycerol [periplasm]. Glycerol transport via diffusion (extracellular to periplasm), encoded by WP_072745716.1.
- Glycine [extracellular space] <-> Glycine [periplasm]. Glycine transport via diffusion (extracellular to periplasm), no gene assigned.
- Reduced glutathione [extracellular space] <-> Reduced glutathione [periplasm]. Glutathione transport via diffusion (extracellular to periplasm), no gene assigned.
- H2O [extracellular space] <-> H2O [periplasm]. H2O transport via diffusion (extracellular to periplasm), encoded by WP_072745716.1 or WP_091764244.1 (can also be spontaneous).
- H2 [extracellular space] <-> H2 [periplasm]. Hydrogen transport via diffusion (extracellular to periplasm), encoded by WP_072745716.1.
- L-Histidine [extracellular space] <-> L-Histidine [periplasm]. L-histidine transport via diffusion (extracellular to periplasm), no gene assigned.
- H+ [extracellular space] <-> H+ [periplasm]. Proton transport via diffusion (extracellular to periplasm), encoded by WP_072745716.1.
- Hypoxanthine [extracellular space] <-> Hypoxanthine [periplasm]. Hypoxanthine transport via diffusion (extracellular to periplasm), encoded by WP_072745716.1.
- Isocitrate [extracellular space] <-> Isocitrate [periplasm]. Citrate transport via diffusion extracellular to periplasm, encoded by WP_072748234.1.
- L-Isoleucine [extracellular space] <-> L-Isoleucine [periplasm]. L-isoleucine transport via diffusion (extracellular to periplasm), encoded by WP_072745716.1.
- Potassium [extracellular space] <-> Potassium [periplasm]. Potassium transport via diffusion (extracellular to periplasm), encoded by WP_072745716.1.
- L-Leucine [extracellular space] <-> L-Leucine [periplasm]. L-leucine transport via diffusion (extracellular to periplasm), encoded by WP_072745716.1.
- L-Lysine [extracellular space] <-> L-Lysine [periplasm]. L-lysine transport via diffusion (extracellular to periplasm), encoded by WP_072745716.1.
- Melibiose [extracellular space] <-> Melibiose [periplasm]. Melibiose transport via diffusion (extracellular to periplasm), no gene assigned.
- Methanol [extracellular space] <-> Methanol [periplasm]. Methanol transport via diffusion (extracellular to periplasm), encoded by WP_072745716.1.
- L-Methionine [extracellular space] <-> L-Methionine [periplasm]. L-methionine transport via diffusion (extracellular to periplasm), no gene assigned.
- Magnesium [extracellular space] <-> Magnesium [periplasm]. Magnesium (Mg+2) transport via diffusion (extracellular to periplasm), encoded by WP_072745716.1.
- Mn2+ [extracellular space] <-> Mn2+ [periplasm]. Manganese (Mn+2) transport via diffusion (extracellular to periplasm), encoded by WP_072745716.1.
- Molybdate [extracellular space] <-> Molybdate [periplasm]. Molybdate transport via diffusion (extracellular to periplasm), encoded by WP_072745716.1.
- Sodium [extracellular space] <-> Sodium [periplasm]. Sodium transport via diffusion (extracellular to periplasm), encoded by WP_072745716.1.
- Ammonium [extracellular space] <-> Ammonium [periplasm]. Ammonia transport via diffusion (extracellular to periplasm), encoded by WP_072745716.1 (can also be spontaneous).
- Nickel [extracellular space] <-> Nickel [periplasm]. Nickel transport via diffusion (extracellular to periplasm), encoded by WP_072745716.1.
- Nitrite [extracellular space] <-> Nitrite [periplasm]. Nitrite transport via diffusion (extracellular to periplasm), encoded by WP_072745716.1.
- Nitrate [extracellular space] <-> Nitrate [periplasm]. Nitrate transport via diffusion (extracellular to periplasm), encoded by WP_072745716.1.
- Oxaloacetate [extracellular space] <-> Oxaloacetate [periplasm]. Oxaloacetate transport via diffusion extracellular to periplasm (EC 5.3.2.2), encoded by WP_072748234.1.
- Octanoate (n-C8:0) [extracellular space] <-> Octanoate (n-C8:0) [periplasm]. Octanoate transport via diffusion (extracellular to periplasm), no gene assigned.
- Phosphate [extracellular space] <-> Phosphate [periplasm]. Phosphate transport via diffusion (extracellular to periplasm), encoded by WP_072745716.1.
- Propionate (n-C3:0) [extracellular space] <-> Propionate (n-C3:0) [periplasm]. Propionate transport via diffusion, encoded by WP_072745716.1.
- Phenylpropanoate [extracellular space] <-> Phenylpropanoate [periplasm]. 3-phenylpropionate transport via diffusion (extracellular to periplasm), no gene assigned.
- L-Prolinylglycine [extracellular space] <-> L-Prolinylglycine [periplasm]. L-Prolinylglycine transport via diffusion (extracellular to periplasm), no gene assigned.
- Putrescine [extracellular space] <-> Putrescine [periplasm]. Putrescine transport via diffusion (extracellular to periplasm), no gene assigned.
- Pyruvate [extracellular space] <-> Pyruvate [periplasm]. Pyruvate transport via diffusion (extracellular to periplasm), encoded by WP_072745716.1.
- Raffinose [extracellular space] <-> Raffinose [periplasm]. Raffinose transport transport via diffusion extracellular to periplasm, encoded by WP_072748234.1.
- D-Ribose [extracellular space] <-> D-Ribose [periplasm]. Ribose transport via diffusion (extracellular to periplasm), no gene assigned.
- L-Serine [extracellular space] <-> L-Serine [periplasm]. L-serine transport via diffusion (extracellular to periplasm), no gene assigned.
- Sulfate [extracellular space] <-> Sulfate [periplasm]. Sulfate transport via diffusion (extracellular to periplasm), encoded by WP_072745716.1.
- Spermidine [extracellular space] <-> Spermidine [periplasm]. Spermidine transport via diffusion (extracellular to periplasm), no gene assigned.
- D-Tagatose [extracellular space] <-> D-Tagatose [periplasm]. D Tagatose transport via diffusion extracellular to periplasm, encoded by WP_072748234.1.
- Tetrathionate [extracellular space] <-> Tetrathionate [periplasm]. Tetrathionate transport via diffusion extracellular to periplasm, encoded by WP_072748234.1.
- Thiosulfate [extracellular space] <-> Thiosulfate [periplasm]. Thiosulfate transport via diffusion (extracellular to periplasm), encoded by WP_072745716.1.
- Urea [extracellular space] <-> Urea [periplasm]. Urea transport via diffusion (extracellular to periplasm), no gene assigned.
- L-Valine [extracellular space] <-> L-Valine [periplasm]. L-valine transport via diffusion (extracellular to periplasm), encoded by WP_072745716.1.
- Zinc [extracellular space] <-> Zinc [periplasm]. Zinc (Zn+2) transport via diffusion (extracellular to periplasm), encoded by WP_072745716.1.

Genes: WP_072748234.1, WP_072745716.1, WP_091764244.1